A KEGG organism pathway
Organism: Alicyclobacillus acidocaldarius subsp. acidocaldarius DSM 446 (Prokaryotes > Bacteria > Bacilli > Alicyclobacillus)
Projected from a reference pathway through KEGG orthologs, so not all of it need apply to this organism.

[Reaction sequence 1 (genes listed for only part of it)]
(1) 3-Phospho-D-glycerate => 3-Phosphonooxypyruvate. 3-Phospho-D-glycerate + NAD+ <=> 3-Phosphonooxypyruvate + NADH + H+ (R01513, EC 1.1.1.95). Catalysed by D-3-phosphoglycerate dehydrogenase / 2-oxoglutarate reductase: Aaci_1231.
(2) 3-Phosphonooxypyruvate => O-Phospho-L-serine. O-Phospho-L-serine + 2-Oxoglutarate <=> 3-Phosphonooxypyruvate + L-Glutamate (R04173, EC 2.6.1.52). Catalysed by phosphoserine aminotransferase: Aaci_1232.
(3) O-Phospho-L-serine => L-Serine. Reaction R00582. No gene is listed for this step.

[Further reactions]
  Glycine => L-Serine. 5,10-Methylenetetrahydrofolate + Glycine + H2O <=> Tetrahydrofolate + L-Serine (R00945, EC 2.1.2.1). Catalysed by glycine hydroxymethyltransferase: Aaci_2768.
  2-Phospho-D-glycerate <=> Phosphoenolpyruvate. 2-Phospho-D-glycerate <=> Phosphoenolpyruvate + H2O (R00658, EC 4.2.1.11). Catalysed by enolase 1/2/3: Aaci_0744.
  Phosphoenolpyruvate => Oxaloacetate. Orthophosphate + Oxaloacetate <=> H2O + Phosphoenolpyruvate + CO2 (R00345, EC 4.1.1.31). Catalysed by phosphoenolpyruvate carboxylase: Aaci_2136.
  Oxaloacetate => (S)-Malate. (S)-Malate + NAD+ <=> Oxaloacetate + NADH + H+ (R00342, EC 1.1.1.37). Catalysed by malate dehydrogenase: Aaci_2347.
  Acetate <=> Acetyl-CoA. ATP + Acetate + CoA <=> AMP + Diphosphate + Acetyl-CoA (R00235, EC 6.2.1.1). Catalysed by acetyl-CoA synthetase: Aaci_0445, Aaci_1254, Aaci_1456.
  Phosphoenolpyruvate => (2R)-O-Phospho-3-sulfolactate. (2R)-O-Phospho-3-sulfolactate <=> Sulfite + Phosphoenolpyruvate (R07476, EC 4.4.1.19). Catalysed by phosphosulfolactate synthase: Aaci_1301, Aaci_2433.
  (2R)-3-Sulfolactate => 3-Sulfopyruvate. (2R)-3-Sulfolactate + NAD+ <=> 3-Sulfopyruvate + NADH + H+ (R07136, EC 1.1.1.37). Catalysed by malate dehydrogenase: Aaci_2347.
  Glycerone phosphate <=> D-Fructose 1,6-bisphosphate. D-Fructose 1,6-bisphosphate <=> Glycerone phosphate + D-Glyceraldehyde 3-phosphate (R01068, EC 4.1.2.13). Catalysed by fructose-bisphosphate aldolase, class I: Aaci_2134.
  D-Fructose 1,6-bisphosphate => D-Fructose 6-phosphate. D-Fructose 1,6-bisphosphate + H2O <=> D-Fructose 6-phosphate + Orthophosphate (R00762, EC 3.1.3.11). Catalysed by fructose-1,6-bisphosphatase II: Aaci_1609.
  D-Fructose 6-phosphate => D-Fructose 1,6-bisphosphate. ATP + D-Fructose 6-phosphate <=> ADP + D-Fructose 1,6-bisphosphate (R00756, EC 2.7.1.11). Catalysed by 6-phosphofructokinase 1: Aaci_2135.
  L-Serine => 5,10-Methylenetetrahydromethanopterin. L-Serine + 5,6,7,8-Tetrahydromethanopterin <=> 5,10-Methylenetetrahydromethanopterin + Glycine + H2O (R09099, EC 2.1.2.1). Catalysed by glycine hydroxymethyltransferase: Aaci_2768.
  2-Phospho-D-glycerate <=> 3-Phospho-D-glycerate (R01518, EC 5.4.2.12). Catalysed by 2,3-bisphosphoglycerate-independent phosphoglycerate mutase: Aaci_0743.
  Formate => CO2. Formate + NAD+ <=> H+ + CO2 + NADH (R00519, EC 1.17.1.9). Catalysed by formate dehydrogenase major subunit: Aaci_0843, Aaci_1925.

[Compounds on the reference map, across all species]
CO2; Pyruvate; Acetyl-CoA; Acetate; Oxaloacetate; Glycine; Glyoxylate; Formate; L-Serine; Formaldehyde; Phosphoenolpyruvate; L-Tyrosine; D-Fructose 6-phosphate; Tetrahydrofolate; Glycerone phosphate; D-Glyceraldehyde 3-phosphate; Methanol; 5,10-Methylenetetrahydrofolate; (S)-Malate; Hydroxypyruvate; Glycerone; 3-Phospho-D-glycerate; D-Ribulose 5-phosphate; Methylamine; Acetyl phosphate; D-Xylulose 5-phosphate; CO; D-Glycerate; 2-Oxoadipate; D-Fructose 1,6-bisphosphate; Tyramine; Dimethylamine; Trimethylamine; Sulfoacetaldehyde; 2-Phospho-D-glycerate; Methanofuran; Coenzyme F420; Formylmethanofuran; O-Phospho-L-serine; S-Formylglutathione; N-Methyl-L-glutamate; Reduced coenzyme F420; Trimethylamine N-oxide; 5,6,7,8-Tetrahydromethanopterin; 5-Formyl-5,6,7,8-tetrahydromethanopterin; Methane; 3-Phosphonooxypyruvate; Coenzyme M; 2-(Methylthio)ethanesulfonate; 5,10-Methenyltetrahydromethanopterin; L-Malyl-CoA; 5,10-Methylenetetrahydromethanopterin; 5-Methyl-5,6,7,8-tetrahydromethanopterin; Coenzyme B; 5-Amino-6-(1-D-ribitylamino)uracil; Coenzyme M 7-mercaptoheptanoylthreonine-phosphate heterodisulfide; 3-Sulfopyruvate; D-arabino-Hex-3-ulose 6-phosphate; (2R)-O-Phospho-3-sulfolactate; (2R)-3-Sulfolactate; S-(Hydroxymethyl)glutathione; (R)-(Homo)2-citrate; 2-Oxopimelate; 2-Oxosuberate; 7-Oxoheptanoic acid; 7-Mercaptoheptanoic acid; 7-Mercaptoheptanoylthreonine; (-)-threo-Iso(homo)2-citrate; (R)-(Homo)3-citrate; (-)-threo-Iso(homo)3-citrate; 5-Methyl-H4SPT; Tetrahydrosarcinapterin; Coenzyme F420-3; Coenzyme F420-1; Coenzyme F420-0; 7,8-Didemethyl-8-hydroxy-5-deazariboflavin; (2S)-Lactyl-2-diphospho-5'-guanosine; (2S)-2-Phospholactate; cis-(Homo)2-aconitate; cis-(Homo)3-aconitate; gamma-Glutamyltyramine; (5-Formylfuran-3-yl)methyl phosphate; [5-(Aminomethyl)furan-3-yl]methyl phosphate; [5-(Aminomethyl)furan-3-yl]methyl diphosphate; (4-{4-[2-(gamma-L-Glutamylamino)ethyl]phenoxymethyl}furan-2-yl)methanamine; 5-Amino-5-(4-hydroxybenzyl)-6-(D-ribitylimino)-5,6-dihydrouracil; Dehydro coenzyme F420-0; Enolpyruvoyl-2-diphospho-5'-guanosine

This pathway is Methane metabolism - Alicyclobacillus acidocaldarius subsp. acidocaldarius DSM 446.
KEGG pathway aac00680
Class: Metabolism > Energy metabolism

Methane is metabolized principally by methanotrophs and methanogens in the global carbon cycle. Methanotrophs consume methane as the only source of carbon, while methanogens produce methane as a metabolic byproduct. Methylotrophs, which are microorganisms that can obtain energy for growth by oxidizing one-carbon compounds, such as methanol and methane, are situated between methanotrophs and methanogens. Methanogens can obtain energy for growth by converting a limited number of substrates to methane under anaerobic conditions. Three types of methanogenic pathways are known: CO2 to methane, methanol to methane, and acetate to methane. Methanogens use 2-mercaptoethanesulfonate (CoM; coenzyme M) as the terminal methyl carrier in methanogenesis and have four enzymes for CoM biosynthesis. Coenzyme B-Coenzyme M heterodisulfide reductase (Hdr), requiring for the final reaction steps of methanogenic pathway, is divided into two types: cytoplasmic HdrABC in most methanogens and membrane-bound HdrED in Methanosarcina species. In methanotrophs and methyltrophs methane is oxidized to form formaldehyde, which is at the diverging point for further oxidation to CO2 for energy source and assimilation for biosynthesis. There are three pathways that convert formaldehyde to C2 or C3 compounds: serine pathway, ribulose monophosphate pathway, and xylulose monophosphate pathway. The first two pathways are found in prokaryotes and the third is found in yeast. As a special case of methylotrophs, various amines can be used as carbon sources in trimethylamine metabolism.

[Related pathways]
  Glycolysis / Gluconeogenesis; Pentose phosphate pathway; Glycine, serine and threonine metabolism; Lysine biosynthesis; Glyoxylate and dicarboxylate metabolism; Other carbon fixation pathways; Riboflavin metabolism; Folate biosynthesis; Nitrogen metabolism; Sulfur metabolism
